# Glycine, serine and threonine metabolism - Flagellimonas maritima
KEGG pathway spon00260
Organism: Flagellimonas maritima (Prokaryotes > Bacteria > Bacteroidota > Flagellimonas)
Projected from a reference pathway through KEGG orthologs, so not all of it need apply to this organism.
Class: Metabolism > Amino acid metabolism

Serine is derived from 3-phospho-D-glycerate, an intermediate of glycolysis, and glycine is derived from serine. Threonine is an essential amino acid, which animals cannot synthesize. In bacteria and plants, threonine is derived from aspartate.

Threonine biosynthesis, aspartate => homoserine => threonine (module M00018, complete in this genome)
Step 1: L-Aspartate => 4-Phospho-L-aspartate. ATP + L-Aspartate <=> ADP + 4-Phospho-L-aspartate (R00480, EC 2.7.2.4). Catalysed by aspartate kinase: lysC (HME9304_01894); bifunctional aspartokinase / homoserine dehydrogenase 1: metX (HME9304_02247), HME9304_02763.
Step 2: 4-Phospho-L-aspartate => L-Aspartate 4-semialdehyde. L-Aspartate 4-semialdehyde + Orthophosphate + NADP+ <=> 4-Phospho-L-aspartate + NADPH + H+ (R02291, EC 1.2.1.11). Catalysed by aspartate-semialdehyde dehydrogenase: HME9304_01436.
Step 3: L-Aspartate 4-semialdehyde <=> L-Homoserine. L-Homoserine + NAD+ <=> L-Aspartate 4-semialdehyde + NADH + H+ (R01773, EC 1.1.1.3). Catalysed by bifunctional aspartokinase / homoserine dehydrogenase 1: metX, HME9304_02763. Alternatively: L-Homoserine + NADP+ <=> L-Aspartate 4-semialdehyde + NADPH + H+ (R01775, EC 1.1.1.3). Catalysed by bifunctional aspartokinase / homoserine dehydrogenase 1: metX, HME9304_02763.
Step 4: L-Homoserine => O-Phospho-L-homoserine. ATP + L-Homoserine <=> ADP + O-Phospho-L-homoserine (R01771, EC 2.7.1.39). Catalysed by homoserine kinase: HME9304_02762.
Step 5: O-Phospho-L-homoserine => L-Threonine. O-Phospho-L-homoserine + H2O <=> L-Threonine + Orthophosphate (R01466, EC 4.2.3.1). Catalysed by threonine synthase: thrC (HME9304_02760).

Glycine cleavage system (module M00621, complete in this genome)
Step 1: Glycine + Lipoylprotein <=> [Protein]-S8-aminomethyldihydrolipoyllysine + CO2 (R03425, EC 1.4.4.2). Catalysed by glycine cleavage system P protein (glycine dehydrogenase): gldC (HME9304_00848).
Step 2: [Protein]-S8-aminomethyldihydrolipoyllysine + Tetrahydrofolate <=> Dihydrolipoylprotein + 5,10-Methylenetetrahydrofolate + Ammonia (R04125, EC 2.1.2.10). Catalysed by glycine cleavage system T protein (aminomethyltransferase): gcvT (HME9304_02759).
Step 3: Dihydrolipoylprotein => Lipoylprotein. Dihydrolipoylprotein + NAD+ <=> Lipoylprotein + NADH + H+ (R03815, EC 1.8.1.4). Catalysed by dihydrolipoyl dehydrogenase: HME9304_02676, pdhD (HME9304_03314).
Step 4: From the substrate of step 2: Glycine + Tetrahydrofolate => Ammonia + 5,10-Methylenetetrahydrofolate. Glycine + Tetrahydrofolate + NAD+ <=> 5,10-Methylenetetrahydrofolate + Ammonia + CO2 + NADH + H+ (R01221, EC 1.4.1.27). Catalysed by glycine cleavage system P protein (glycine dehydrogenase): gldC; dihydrolipoyl dehydrogenase: HME9304_02676, pdhD; glycine cleavage system T protein (aminomethyltransferase): gcvT; glycine cleavage system H protein: HME9304_02126.

Cysteine biosynthesis, homocysteine + serine => cysteine (module M00338, complete in this genome)
Step 1: L-Serine + L-Homocysteine => L-Cystathionine. L-Serine + L-Homocysteine <=> L-Cystathionine + H2O (R01290, EC 4.2.1.22). Catalysed by cystathionine beta-synthase: cysK (HME9304_00739), HME9304_02985.
Step 2: L-Cystathionine <=> L-Cysteine. L-Cystathionine + H2O <=> L-Cysteine + Ammonia + 2-Oxobutanoate (R01001, EC 4.4.1.1). Catalysed by cystathionine gamma-lyase: metC (HME9304_01273).

Serine biosynthesis, glycerate-3P => serine (module M00020, partly present)
Step 1: 3-Phospho-D-glycerate <=> 3-Phosphonooxypyruvate. 3-Phospho-D-glycerate + NAD+ <=> 3-Phosphonooxypyruvate + NADH + H+ (R01513, EC 1.1.1.95). Catalysed by D-3-phosphoglycerate dehydrogenase / 2-oxoglutarate reductase: serA (HME9304_00043), HME9304_01905, HME9304_03040.
Step 2: 3-Phosphonooxypyruvate <=> O-Phospho-L-serine. O-Phospho-L-serine + 2-Oxoglutarate <=> 3-Phosphonooxypyruvate + L-Glutamate (R04173, EC 2.6.1.52). Catalysed by phosphoserine aminotransferase: serC (HME9304_03041).
Step 3: O-Phospho-L-serine => L-Serine. Reaction R00582. No gene is listed for this step.

Further reactions
* Glycine <=> L-Serine. 5,10-Methylenetetrahydrofolate + Glycine + H2O <=> Tetrahydrofolate + L-Serine (R00945, EC 2.1.2.1). Catalysed by glycine hydroxymethyltransferase: glyA (HME9304_03379).
* L-Serine => Pyruvate. L-Serine <=> Pyruvate + Ammonia (R00220, EC 4.3.1.17, 4.3.1.19). Catalysed by L-serine dehydratase: sdaA (HME9304_03347); threonine dehydratase: HME9304_03292.
* L-2,4-Diaminobutanoate => 1,3-Diaminopropane. L-2,4-Diaminobutanoate <=> 1,3-Diaminopropane + CO2 (R07650, EC 4.1.1.86). Catalysed by L-2,4-diaminobutyrate decarboxylase: HME9304_00107.
* L-Threonine <=> Glycine. L-Threonine <=> Glycine + Acetaldehyde (R00751, EC 4.1.2.48). Catalysed by threonine aldolase: ltaE (HME9304_02982).
* Glycine <=> L-2-Amino-3-oxobutanoic acid. Acetyl-CoA + Glycine <=> CoA + L-2-Amino-3-oxobutanoic acid (R00371, EC 2.3.1.29). Catalysed by glycine C-acetyltransferase: HME9304_01357, HME9304_02986.
* Glycine <=> L-Allothreonine. L-Allothreonine <=> Glycine + Acetaldehyde (R06171, EC 4.1.2.48). Catalysed by threonine aldolase: ltaE.
* L-Allothreonine => L-2-Amino-3-oxobutanoic acid. L-Allothreonine + NADP+ <=> L-2-Amino-3-oxobutanoic acid + NADPH + H+ (R10851, EC 1.1.1.381). Catalysed by 3-hydroxy acid dehydrogenase / malonic semialdehyde reductase: HME9304_01321.
* L-Threonine => 2-Oxobutanoate. L-Threonine <=> 2-Oxobutanoate + Ammonia (R00996, EC 4.3.1.19). Catalysed by threonine dehydratase: HME9304_03292.
* L-Serine => L-Cysteine. L-Serine + Hydrogen sulfide <=> L-Cysteine + H2O (R00891, EC 4.2.1.22). Catalysed by cystathionine beta-synthase: cysK, HME9304_02985.
* L-Serine => Phosphatidylserine. CDP-diacylglycerol + L-Serine <=> CMP + Phosphatidylserine (R01800, EC 2.7.8.8). Catalysed by CDP-diacylglycerol---serine O-phosphatidyltransferase: cho1 (HME9304_00359).
* L-Serine => L-Tryptophan. L-Serine + Indoleglycerol phosphate <=> L-Tryptophan + D-Glyceraldehyde 3-phosphate + H2O (R02722, EC 4.2.1.20). Catalysed by tryptophan synthase alpha chain: trpA (HME9304_02443); tryptophan synthase beta chain: trpB (HME9304_02444).
* D-Glycerate => 2-Phospho-D-glycerate. D-Glycerate + ATP <=> 2-Phospho-D-glycerate + ADP (R08572, EC 2.7.1.165). Catalysed by glycerate 2-kinase: glxK (HME9304_01861).
* 2-Phospho-D-glycerate <=> 3-Phospho-D-glycerate (R01518, EC 5.4.2.12). Catalysed by 2,3-bisphosphoglycerate-independent phosphoglycerate mutase: gpmI (HME9304_02370).

Compounds on the reference map, across all species
CO2; Ammonia; Pyruvate; Glycine; Glyoxylate; L-Aspartate; L-Serine; L-Tryptophan; L-Cysteine; Tetrahydrofolate; 2-Oxobutanoate; Choline; 5,10-Methylenetetrahydrofolate; Hydroxypyruvate; L-Threonine; 3-Phospho-D-glycerate; Sarcosine; D-Glycerate; L-Homoserine; Creatine; 5-Aminolevulinate; L-Aspartate 4-semialdehyde; Methylglyoxal; Betaine aldehyde; Guanidinoacetate; 2-Phospho-D-glycerate; Betaine; D-Serine; 1,3-Diaminopropane; O-Phospho-L-serine; N,N-Dimethylglycine; O-Phospho-L-homoserine; [Protein]-S8-aminomethyldihydrolipoyllysine; Aminoacetone; Lipoylprotein; L-Cystathionine; Phosphatidylserine; Dihydrolipoylprotein; 4-Phospho-L-aspartate; (R)-1-Aminopropan-2-ol; 3-Phosphonooxypyruvate; L-2,4-Diaminobutanoate; L-2-Amino-3-oxobutanoic acid; L-Allothreonine; Ectoine; N(gamma)-Acetyldiaminobutyrate; 5-Hydroxyectoine; N(alpha)-Acetyl-L-2,4-diaminobutyrate

Modules complete in this genome
* Cysteine biosynthesis, homocysteine + serine => cysteine (M00338)
* Threonine biosynthesis, aspartate => homoserine => threonine (M00018)
* Glycine cleavage system (M00621)

Related pathways
* Glycolysis / Gluconeogenesis; Citrate cycle (TCA cycle); Purine metabolism; Alanine, aspartate and glutamate metabolism; Cysteine and methionine metabolism; Valine, leucine and isoleucine biosynthesis; Lysine biosynthesis; Arginine and proline metabolism; Cyanoamino acid metabolism; D-Amino acid metabolism; Glycerophospholipid metabolism; Sphingolipid metabolism; Pyruvate metabolism; Glyoxylate and dicarboxylate metabolism; Propanoate metabolism; Methane metabolism; Porphyrin metabolism; Sulfur metabolism
